S-adenosyl-L-methionine biosynthesis in Pseudomyxococcus hansupus

Class: Amino-acid biosynthesis. Proteins placed by automatic annotation (unreviewed entries).

Sub-pathway: S-adenosyl-L-methionine from L-methionine
Step 1 of 1: methionine adenosyltransferase (EC 2.5.1.6). Genes: metK (A176_000364, A0A0H4X6F6)
  L-methionine + ATP + H2O = S-adenosyl-L-methionine + phosphate + diphosphate [RHEA:21080]
